EMBL GEMs Thiothrix nivea DSM 5205: Alanine and Aspartate Metabolism
Organism: Thiothrix nivea DSM 5205
7 reactions and 11 genes.
The model file names no subsystems; reactions are grouped by the subsystem or pathway that their identifiers have in BiGG, VMH, KEGG or MetaCyc, so a group may be only a fragment of its pathway.

- L-Alanine <-> D-Alanine in the cytosol. Alanine racemase (EC 5.1.1.1), encoded by WP_002707687.1.
- D-Alanine + FAD + H2O -> FADH2 + Ammonium + Pyruvate in the cytosol. D-Amino acid dehydrogenase (EC 1.4.99.1), encoded by WP_002710201.1.
- 2-Oxoglutarate + L-Alanine <-> L-Glutamate + Pyruvate in the cytosol. L-alanine transaminase (EC 2.6.1.2), encoded by WP_002708729.1 or WP_002710415.1 or WP_002710422.1.
- 2-Oxoglutarate + L-Aspartate <-> L-Glutamate + Oxaloacetate in the cytosol. Aspartate transaminase (EC 2.6.1.1), encoded by WP_040839942.1.
- 4-Phospho-L-aspartate + H+ + NADPH -> L-Aspartate 4-semialdehyde + NADP+ + Phosphate in the cytosol. Aspartate semialdehyde dehydrogenase  irreversible (EC 1.2.1.11), encoded by WP_002708305.1.
- L-Aspartate + ATP + L-Glutamine + H2O -> AMP + L-Asparagine + L-Glutamate + H+ + Diphosphate in the cytosol. Asparagine synthase (glutamine-hydrolysing) (EC 6.3.5.4), encoded by WP_002709030.1 or WP_002709332.1 or WP_081485904.1.
- L-Aspartate + H2O + O2 -> Hydrogen peroxide + Ammonium + Oxaloacetate in the cytosol. L-aspartate oxidase (EC 1.4.3.2), encoded by WP_002707229.1.